MapMan bin: Protein modification > phosphorylation > protein dual-specifity phosphatase families
Species: Miscanthus sinensis
Database: MapMan bin assignment (PLAZA 5.0)
Identifier: 18.4.27
Parent bin: Protein modification > phosphorylation
Child terms with annotated genes: Protein modification > phosphorylation > protein dual-specifity phosphatase families > MAP-kinase phosphatase (10)

Protein modification > phosphorylation > protein dual-specifity phosphatase families > MAP-kinase phosphatase (10):
- Misin18G127000
- Misin10G031100
- Misin06G142000
- MisinT484700
- Misin05G150600
- Misin19G133600
- Misin09G013300
- Misin05G137700
- Misin07G468400
- Misin02G131300
